Pathway: Phenylalanine metabolism - Methanosarcina thermophila TM-1
KEGG pathway mthr00360
Organism: Methanosarcina thermophila TM-1 (Prokaryotes > Archaea > Methanobacteriota > Methanosarcina)
Projected from a reference pathway through KEGG orthologs, so not all of it need apply to this organism.
Class: Metabolism > Amino acid metabolism

## Reactions
  Phenylacetic acid => Phenylacetyl-CoA. ATP + Phenylacetic acid + CoA <=> AMP + Diphosphate + Phenylacetyl-CoA (R02539, EC 6.2.1.30). Catalysed by phenylacetate-CoA ligase: MSTHT_0604, MSTHT_2347, MSTHT_0545.
  Phenylacetyl-CoA => Phenylacetic acid. Phenylacetyl-CoA + H2O <=> Phenylacetic acid + CoA (R09840, EC 3.1.2.-). Catalysed by acyl-CoA thioesterase: MSTHT_1390.
  Phenylpyruvate <=> L-Phenylalanine. L-Phenylalanine + 2-Oxoglutarate <=> Phenylpyruvate + L-Glutamate (R00694, EC 2.6.1.1, 2.6.1.9). Catalysed by aspartate aminotransferase: MSTHT_0027, MSTHT_0837; histidinol-phosphate aminotransferase: MSTHT_1902.
  L-Phenylalanine => 2-Phenylacetamide. L-Phenylalanine + Oxygen <=> 2-Phenylacetamide + CO2 (R00698, EC 1.11.1.21). Catalysed by catalase-peroxidase: MSTHT_1792.
